Porphyrin and chlorophyll metabolism in Virgibacillus doumboii
Subsystem of 2697503.3 (emmamglass/ProbioticsAndWomensHealth), a genome-scale metabolic model of Virgibacillus doumboii. It holds 27 reactions and 35 genes.
The model file names no subsystems; reactions are grouped by the subsystem or pathway that their identifiers have in BiGG, VMH, KEGG or MetaCyc, so a group may be only a fragment of its pathway.
Gene identifiers with a prefix, such as cig:E7741_09155, appear to be sequence matches in KEGG and can belong to other species.

- alpha-Ribazole 5'-phosphate + H2O -> alpha-Ribazole + Phosphate in the cytosol. alpha-ribazole 5-phosphate phosphatase (EC 3.1.3.73), encoded by cig:E7741_09155 or kre:GWK63_00375 or sacg:FDZ84_20415 or lrs:PX52LOC_03909.
- S-Adenosyl-L-methionine + Cobalt-precorrin 5B <-> S-Adenosyl-homocysteine + Cobalt-precorrin 6 + H+ in the cytosol. S-Adenosyl-L-Methionine:Cobalt-Precorrin-5B (C1)-Methyltransferase (EC 2.1.1.195), encoded by fpr:FP2_02770 or pth:PTH_0951 or fpa:FPR_29210 or fpra:CG447_11805.
- Precorrin 5 + H2O + S-Adenosyl-L-methionine <-> Precorrin 6A + S-Adenosyl-homocysteine + Acetate + 2 H+ in the cytosol. Precorrin 5 <=> Precorrin 6X (EC 2.1.1.152), encoded by mbry:B1812_16085.
- L-Glutamate1-semialdehyde <-> 5-Aminolevulinate in the cytosol. (S)-4-Amino-5-oxopentanoate 4,5-aminomutase (EC 5.4.3.8), encoded by vne:CFK40_18585 or apre:CNX65_15855 or lao:AOX59_06110.
- 2 5-Aminolevulinate -> Porphobilinogen + 2 H2O + H+ in the cytosol. 5-Aminolevulinate hydro-lyase(adding 5-aminolevulinate and (EC 4.2.1.24), encoded by lao:AOX59_06115.
- H2O + 4 Porphobilinogen -> 4 NH3 + Hydroxymethylbilane in the cytosol. (4-[2-carboxyethyl]-3-[carboxymethyl]pyrrol-2-yl)methyltransferase (hydrolysing) (EC 2.5.1.61, 4.3.1.8), encoded by vhl:BME96_07980.
- Hydroxymethylbilane <-> UroporphyrinogenIII + H2O in the cytosol. Hydroxymethylbilane hydro-lyase(cyclizing) (EC 4.2.1.75), encoded by vir:X953_09095 or ial:IALB_0540.
- 4 H+ + UroporphyrinogenIII -> 4 CO2 + CoproporphyrinogenIII in the cytosol. Uroporphyrinogen Iii Decarboxylase (EC 4.1.1.37), encoded by vhl:BME96_04405.
- CoproporphyrinogenIII + O2 + 2 H+ -> ProtoporphyrinogenIX + 2 H2O + 2 CO2 in the cytosol. Coproporphyrinogen Iii Oxidase (EC 1.3.3.3), encoded by psyn:E9099_06470.
- 2 S-Adenosyl-L-methionine + CoproporphyrinogenIII <-> 2 5'-Deoxyadenosine + 2 CO2 + 2 L-Methionine + ProtoporphyrinogenIX in the cytosol. Coproporphyrinogen-Iii:S-Adenosyl-L-Methionine Oxidoreductase(Decarboxylating) (EC 1.3.98.3, 1.3.99.22), encoded by bacy:QF06_10930.
- 3 O2 + 2 ProtoporphyrinogenIX <-> 6 H2O + 2 Protoporphyrin in the cytosol. Protoporphyrinogen Oxidase (Ppox) (EC 1.3.3.4), encoded by vhl:BME96_04415 or sbh:SBI_01550.
- Protoporphyrin + Fe2+ <-> Heme + 2 H+ in the cytosol. FCLT (EC 4.99.1.1), encoded by lao:AOX59_08720 or acij:JS278_00702.
- Heme + Farnesyldiphosphate + H2O <-> hemeO + PPi + H+ in the cytosol. Heme O Biosynthesis (EC 2.5.1.-), encoded by lao:AOX59_10705 or lao:AOX59_01310.
- Mg + H2O + ATP + Protoporphyrin <-> Mg-protoporphyrin IX + ADP + Phosphate + 3 H+ in the cytosol. Magnesium-protoporphyrin IX chelatase (EC 6.6.1.1), encoded by mka:MK0192.
- Cobinamide + ATP <-> Triphosphate + Adenosyl cobinamide in the cytosol. ATP:cobinamide Cobeta-adenosyltransferase (EC 2.5.1.17), encoded by ssab:SSABA_v1c00830 or vil:CFK37_01930.
- Cob(I)yrinate diamide + ATP <-> Adenosyl cobyrinate diamide + Triphosphate in the cytosol. ATP:cob(I)yrinic acid-a,c-diamide Cobeta-adenosyltransferase (EC 2.5.1.17), encoded by ssab:SSABA_v1c00830 or vil:CFK37_01930.
- Cbl + ATP <-> Calomide + Triphosphate in the cytosol. Atp:Cob(I)Alamin Co-Beta-Adenosyltransferase (EC 2.5.1.17), encoded by ssab:SSABA_v1c00830 or vil:CFK37_01930.
- 1-Aminopropan-2-ol + Adenosylcobyric acid <-> H2O + Adenosyl cobinamide in the cytosol. adenosylcobinamide amidohydrolase (EC 3.5.1.90), encoded by sesp:BN6_28070.
- GTP + Adenosyl cobinamide <-> Adenosyl cobinamide phosphate + GDP + H+ in the cytosol. rxn04413 (EC 2.7.1.156), encoded by adg:Adeg_1704.
- GTP + Adenosyl cobinamide phosphate <-> Adenosylcobinamide-GDP + PPi in the cytosol. Adenosyl cobinamide phosphate guanyltransferase (EC 2.7.7.62), encoded by adg:Adeg_1704.
- Adenosyl cobinamide + ATP <-> Adenosyl cobinamide phosphate + ADP + H+ in the cytosol. Adenosyl cobinamide kinase (EC 2.7.1.156), encoded by adg:Adeg_1704.
- Precorrin 2 + NAD <-> NADH + 2 H+ + Sirohydrochlorin in the cytosol. S-Adenosyl-L-methionine:uroporphyrin-III C-methyltransferase (EC 1.3.1.76), encoded by vir:X953_11810.
- Co2+ + Sirohydrochlorin <-> Cobalt-precorrin 2 + 2 H+ in the cytosol. Anaerobic Cobalt Chelatase (EC 4.99.1.3), encoded by lgo:JCM16774_2166 or kal:KALB_1452.
- Fe2+ + Sirohydrochlorin <-> Siroheme + 2 H+ in the cytosol. Sirohydrochlorin Ferrochelatase (EC 4.99.1.4), encoded by vir:X953_11810.
- UroporphyrinogenI + 4 H+ -> CoproporphyrinogenI + 4 CO2 in the cytosol. RXN-10642 (EC 4.1.1.37), encoded by vhl:BME96_04405.
- O2 + 4 H+ + 4 Fe2+ <-> 4 fe3 + 2 H2O in the cytosol. Ferroxidase, Iron Ii:Oxygen Oxidoreductase (EC 1.16.3.1), encoded by vil:CFK37_00865.
- Hydrogenobyrinate diamide + H2O + ATP + Co2+ <-> Cob(II)yrinate diamide + ADP + Phosphate + 5 H+ in the cytosol. Hydrogenobyrinic-Acid-A,C-Diamide:Cobalt Cobalt-Ligase (Adp-Forming) (EC 6.6.1.2), encoded by deu:DBW_0328.